A KEGG organism pathway
Organism: Lactococcus taiwanensis (Prokaryotes > Bacteria > Bacilli > Lactococcus)
Derived from the reference map by orthology, which does not show that the pathway is active here.

[Genes]
  JW886_02640: D-alanine--D-alanine ligase [K01921; EC 6.3.2.4]
  JW886_04570: alanine racemase [K01775; EC 5.1.1.1]
  JW886_02645: UDP-N-acetylmuramoyl-tripeptide--D-alanyl-D-alanine ligase [K01929; EC 6.3.2.10]
  JW886_04665: phospho-N-acetylmuramoyl-pentapeptide-transferase [K01000; EC 2.7.8.13]
  murG (JW886_07180): undecaprenyldiphospho-muramoylpentapeptide beta-N-acetylglucosaminyltransferase [K02563; EC 2.4.1.227]
  JW886_05020: D-alanyl-D-alanine carboxypeptidase family protein [K07260; EC 3.4.17.14]

This pathway is Vancomycin resistance - Lactococcus taiwanensis.
KEGG pathway lti01502
Class: Human Diseases > Drug resistance: antimicrobial
